Organism: Helianthus annuus
Source: MapMan bin assignment (PLAZA 5.0)

Genes assigned to this bin (3):
- HanXRQChr07g0203601
- HanXRQChr04g0100741
- HanXRQChr10g0290881

MapMan bin: Solute transport > carrier-mediated transport > APC superfamily > NCS-2 family > purine transporter (AZG)
Identifier: 24.2.3.3.1
Parent bin: Solute transport > carrier-mediated transport > APC superfamily > NCS-2 family
